EMBL GEMs Brevundimonas abyssalis TAR 001: Murein Recycling
Organism: Brevundimonas abyssalis TAR 001
21 reactions and 11 genes.
The model file names no subsystems; reactions are grouped by the subsystem or pathway that their identifiers have in BiGG, VMH, KEGG or MetaCyc, so a group may be only a fragment of its pathway.

- H2O + Three disacharide linked murein units (tetrapeptide crosslinked tetrapeptide (A2pm->D-ala) & tetrapeptide corsslinked tetrapeptide (A2pm->D-ala)) (middle of chain) -> Three disacharide linked murein units (tetrapeptide crosslinked tetrapeptide (A2pm->D-ala), one uncrosslinked tetrapaptide) (middle of chain) in the periplasm. Murein D,D-endopeptidase (murein4px4px4p) (periplasm), no gene assigned.
- Three disacharide linked murein units (tetrapeptide crosslinked tetrapeptide (A2pm->D-ala), one uncrosslinked tetrapaptide) (middle of chain) -> N-Acetyl-D-glucosamine(anhydrous)N-Acetylmuramyl-tetrapeptide + Two disacharide linked murein units, tetrapeptide corsslinked tetrapeptide (A2pm->D-ala) (middle of chain) in the periplasm. Murein lytic transglycosylase (murein4px4p4p) (periplasm), encoded by WP_021696111.1 or WP_021696266.1.
- N-Acetyl-D-glucosamine(anhydrous)N-Acetylmuramyl-tetrapeptide + H2O -> L-alanine-D-glutamate-meso-2,6-diaminoheptanedioate-D-alanine + N-Acetyl-D-glucosamine(anhydrous)N-Acetylmuramic acid in the periplasm. N-Acetyl-D-glucosamine(anhydrous)N-Acetylmuramyl-tetrapeptide amidase (periplasm), encoded by WP_045318967.1.
- L-alanine-D-glutamate-meso-2,6-diaminoheptanedioate-D-alanine + H2O -> L-alanine-D-glutamate-meso-2,6-diaminoheptanedioate + D-Alanine in the periplasm. Tetrapeptide L,D-carboxypeptidase (periplasm), no gene assigned.
- ATP [cytosol] + H2O [cytosol] + L-alanine-D-glutamate-meso-2,6-diaminoheptanedioate [periplasm] -> L-alanine-D-glutamate-meso-2,6-diaminoheptanedioate [cytosol] + ADP [cytosol] + H+ [cytosol] + Phosphate [cytosol]. Tripeptide (LalaDgluMdap) transport via ABC system (periplasm), no gene assigned.
- L-alanine-D-glutamate-meso-2,6-diaminoheptanedioate + ATP + UDP-N-acetylmuramate -> ADP + H+ + Phosphate + UDP-N-acetylmuramoyl-L-alanyl-D-gamma-glutamyl-meso-2,6-diaminopimelate in the cytosol. UDP-N-acetylmuramate:L-alanyl-gamma-D-glutamyl-meso-diaminopimelate ligase, no gene assigned.
- N-Acetyl-D-glucosamine(anhydrous)N-Acetylmuramic acid [periplasm] + H+ [periplasm] -> N-Acetyl-D-glucosamine(anhydrous)N-Acetylmuramic acid [cytosol] + H+ [cytosol]. GlcNAc-anhMurNAc transport in via proton symport (periplasm), encoded by WP_081703367.1.
- N-Acetyl-D-glucosamine(anhydrous)N-Acetylmuramic acid + H2O -> N-Acetyl-D-glucosamine + 1,6-anhydrous-N-Acetylmuramate in the cytosol. N-Acetyl-D-glucosamine(anhydrous)N-Acetylmuramyl beta -1,4-N-acetylglucosaminidase, no gene assigned.
- N-Acetyl-D-glucosamine + ATP -> N-Acetyl-D-glucosamine 6-phosphate + ADP + H+ in the cytosol. N-acetylglucosamine kinase (EC 2.7.1.59), no gene assigned.
- 1,6-anhydrous-N-Acetylmuramate + ATP + H2O -> N-acetylmuramate 6-phosphate + ADP + H+ in the cytosol. 1,6-anhydrous-N-Acetylmuramate kinase, no gene assigned.
- N-Acetyl-D-glucosamine(anhydrous)N-Acetylmuramyl-tetrapeptide [periplasm] + H+ [periplasm] -> N-Acetyl-D-glucosamine(anhydrous)N-Acetylmuramyl-tetrapeptide [cytosol] + H+ [cytosol]. GlcNAc-anhMurNAc tetrapeptide transport in via proton symport (periplasm), encoded by WP_081703367.1.
- N-Acetyl-D-glucosamine(anhydrous)N-Acetylmuramyl-tetrapeptide + H2O -> L-alanine-D-glutamate-meso-2,6-diaminoheptanedioate-D-alanine + N-Acetyl-D-glucosamine(anhydrous)N-Acetylmuramic acid in the cytosol. N-Acetyl-D-glucosamine(anhydrous)N-Acetylmuramyl-tetrapeptide amidase, encoded by WP_021697016.1.
- L-alanine-D-glutamate-meso-2,6-diaminoheptanedioate-D-alanine + H2O -> L-alanine-D-glutamate-meso-2,6-diaminoheptanedioate + D-Alanine in the cytosol. Tetrapeptide L,D-carboxypeptidase, no gene assigned.
- H2O + Two disacharide linked murein units, tetrapeptide corsslinked tetrapeptide (A2pm->D-ala) (middle of chain) -> Two linked disacharide tetrapeptide murein units (uncrosslinked, middle of chain) in the periplasm. Murein D,D-endopeptidase (murein4px4p) (periplasm), no gene assigned.
- Two linked disacharide tetrapeptide murein units (uncrosslinked, middle of chain) -> 2 N-Acetyl-D-glucosamine(anhydrous)N-Acetylmuramyl-tetrapeptide in the periplasm. Murein lytic transglycosylase (murein4p4p) (periplasm), encoded by WP_021696111.1 or WP_021696266.1.
- H2O + Two disacharide linked murein units, pentapeptide corsslinked tripeptide (A2pm->A2pm) (middle of chain) -> Two linked disacharide pentapeptide and tripeptide murein units (uncrosslinked, middle of chain) in the periplasm. Murein L,D-endopeptidase (murein5px3p) (periplasm), encoded by WP_021696146.1 or WP_021697018.1 or WP_021697140.1 or WP_081703471.1 or WP_081703504.1 or WP_081703531.1.
- Two linked disacharide tetrapeptide and tripeptide murein units (uncrosslinked, middle of chain) -> N-Acetyl-D-glucosamine(anhydrous)N-Acetylmuramyl-tripeptide + N-Acetyl-D-glucosamine(anhydrous)N-Acetylmuramyl-tetrapeptide in the periplasm. Murein lytic transglycosylase (murein4p3p) (periplasm), encoded by WP_021696111.1 or WP_021696266.1.
- N-Acetyl-D-glucosamine(anhydrous)N-Acetylmuramyl-tripeptide + H2O -> L-alanine-D-glutamate-meso-2,6-diaminoheptanedioate + N-Acetyl-D-glucosamine(anhydrous)N-Acetylmuramic acid in the periplasm. N-Acetyl-D-glucosamine(anhydrous)N-Acetylmuramyl-tripeptide amidase (periplasm), encoded by WP_045318967.1.
- N-Acetyl-D-glucosamine(anhydrous)N-Acetylmuramyl-tripeptide [periplasm] + H+ [periplasm] -> N-Acetyl-D-glucosamine(anhydrous)N-Acetylmuramyl-tripeptide [cytosol] + H+ [cytosol]. GlcNAc-anhMurNAc tripeptide transport in via proton symport (periplasm), encoded by WP_081703367.1.
- N-Acetyl-D-glucosamine(anhydrous)N-Acetylmuramyl-tripeptide + H2O -> L-alanine-D-glutamate-meso-2,6-diaminoheptanedioate + N-Acetyl-D-glucosamine(anhydrous)N-Acetylmuramic acid in the cytosol. N-Acetyl-D-glucosamine(anhydrous)N-Acetylmuramyl-tripeptide amidase, encoded by WP_021697016.1.
- Two linked disacharide tripeptide murein units (uncrosslinked, middle of chain) -> 2 N-Acetyl-D-glucosamine(anhydrous)N-Acetylmuramyl-tripeptide in the periplasm. Murein lytic transglycosylase (murein3p3p) (periplasm), encoded by WP_021696111.1 or WP_021696266.1.